Organism: Photobacterium indicum. Proteins placed by automatic annotation (unreviewed entries).

Sub-pathway: UMP from uridine
Step 1 of 1: uridine/cytidine kinase (EC 2.7.1.48). Genes: udk (C9J47_08150, A0A2T3LC67)
  cytidine + ATP = CMP + ADP + H(+) [RHEA:24674]
  uridine + ATP = UMP + ADP + H(+) [RHEA:16825]

Sub-pathway: uracil from uridine (phosphorylase route)
Step 1 of 1: uridine phosphorylase (EC 2.4.2.3); pyrimidine-nucleoside phosphorylase (EC 2.4.2.2). Genes: C9J47_07910 (A0A2T3LAU8)
  uridine + phosphate = alpha-D-ribose 1-phosphate + uracil [RHEA:24388]

Sub-pathway: UMP from uracil
Step 1 of 1: uracil phosphoribosyltransferase (EC 2.4.2.9). Genes: upp (C9J47_14505, A0A2T3L8E9)
  UMP + diphosphate = 5-phospho-alpha-D-ribose 1-diphosphate + uracil [RHEA:13017]

Pathway: UMP biosynthesis via salvage pathway (pyrimidine metabolism) in Photobacterium indicum.
